5-phospho-alpha-D-ribose 1-diphosphate biosynthesis in Streptococcus cuniculi

Class: Metabolic intermediate biosynthesis. Proteins placed by automatic annotation (unreviewed entries).

Sub-pathway: 5-phospho-alpha-D-ribose 1-diphosphate from D-ribose 5-phosphate (route I)
Step 1 of 1: ribose-phosphate diphosphokinase (EC 2.7.6.1). Genes: prs (BU202_09455, A0A1Q8E5H6), prs (BU202_02530, A0A1Q8E9N0)
  D-ribose 5-phosphate + ATP = 5-phospho-alpha-D-ribose 1-diphosphate + AMP + H(+) [RHEA:15609]

Not placed at a step:
Member: phosphopentomutase (EC 5.4.2.7). Genes: deoB (BU202_03200, A0A1Q8EA14)
  2-deoxy-alpha-D-ribose 1-phosphate = 2-deoxy-D-ribose 5-phosphate [RHEA:27658]
  alpha-D-ribose 1-phosphate = D-ribose 5-phosphate [RHEA:18793]
